Organism: Cyphomyrmex costatus. Proteins placed by automatic annotation (unreviewed entries).

Sub-pathway: (R)-mevalonate from acetyl-CoA
Step 2 of 3: hydroxymethylglutaryl-CoA synthase (EC 2.3.3.10). Genes: ALC62_15938 (A0A195BZ25)
  acetoacetyl-CoA + acetyl-CoA + H2O = (3S)-3-hydroxy-3-methylglutaryl-CoA + CoA + H(+) [RHEA:10188]
Step 3 of 3: hydroxymethylglutaryl-CoA reductase (NADPH) (EC 1.1.1.34). Genes: ALC62_06911 (A0A151II98)
  (R)-mevalonate + 2 NADP(+) + CoA = (3S)-3-hydroxy-3-methylglutaryl-CoA + 2 NADPH + 2 H(+) [RHEA:15989]

Pathway: (R)-mevalonate biosynthesis (metabolic intermediate biosynthesis) in Cyphomyrmex costatus.
